Glutathione biosynthesis in Caldovatus sediminis

Class: Sulfur metabolism. Proteins placed by automatic annotation (unreviewed entries).

Sub-pathway: glutathione from L-cysteine and L-glutamate
Step 2 of 2: glutathione synthase (EC 6.3.2.3). Genes: gshB (GCM10010964_36200, A0A8J3EDR3)
  gamma-L-glutamyl-L-cysteine + glycine + ATP = glutathione + ADP + phosphate + H(+) [RHEA:13557]
